One subsystem of AGORA2 Blautia wexlerae ERR1204036, a genome-scale metabolic model of Blautia wexlerae ERR1204036, version 2.01: 20 reactions and 16 genes.

1. (R)-2,3-Dihydroxy-3-methylpentanoate:NADP+ oxidoreductase, EC 1.1.1.86
   (R)-2,3-Dihydroxy-3-methylpentanoate + Nicotinamide adenine dinucleotide phosphate <=> (R)-3-Hydroxy-3-methyl-2-oxopentanoate + proton + Nicotinamide adenine dinucleotide phosphate - reduced  (cytosol)
   Genes: ERR1204036.contigs.RAST.CDS.1989

2. (S)-2-Aceto-2-hydroxybutanoate isomerase, EC 1.1.1.86, 5.4.99.3
   (S)-2-Aceto-2-hydroxybutanoate <=> (R)-3-Hydroxy-3-methyl-2-oxopentanoate  (cytosol)
   Genes: ERR1204036.contigs.RAST.CDS.1989

3. dihydroxy-acid dehydratase (2,3-dihydroxy-3-methylbutanoate), EC 4.2.1.9
   (R)-2,3-Dihydroxy-3-methylbutanoate => 3-methyl-2-oxobutanoate + Water  (cytosol)
   Genes: ERR1204036.contigs.RAST.CDS.2703 or ERR1204036.contigs.RAST.CDS.719

4. 3-methyl-2-oxobutanoate synthase, EC 2.3.3.13, 4.1.3.12
   3-Carboxy-3-hydroxy-4-methylpentanoate + Coenzyme A + proton <=> 3-methyl-2-oxobutanoate + Acetyl-CoA + Water  (cytosol)
   Genes: ERR1204036.contigs.RAST.CDS.3189

5. Valine Transaminase, EC 2.6.1.42, 2.6.1.6
   2-Oxoglutarate + L-valine <=> 3-methyl-2-oxobutanoate + L-glutamate  (cytosol)
   Genes: ERR1204036.contigs.RAST.CDS.254

6. Isoleucine Transaminase, EC 2.6.1.42
   2-Oxoglutarate + L-isoleucine <=> 3-methyl-2-oxopentanoate + L-glutamate  (cytosol)
   Genes: ERR1204036.contigs.RAST.CDS.254

7. 2-oxoisovalerate dehydrogenase (acylating; 3-methyl-2-oxopentanoate), EC 1.2.1.25
   3-methyl-2-oxopentanoate + Coenzyme A + Nicotinamide adenine dinucleotide => 2-methylbutanoyl-CoA(4-) + Carbon dioxide + Nicotinamide adenine dinucleotide - reduced  (cytosol)

8. Leucine Transaminase, EC 2.6.1.42, 2.6.1.6, 2.6.1.67
   2-Oxoglutarate + L-leucine <=> 4-methyl-2-oxopentanoate + L-glutamate  (cytosol)
   Genes: ERR1204036.contigs.RAST.CDS.254

9. 2-oxoisovalerate dehydrogenase (acylating; 4-methyl-2-oxopentaoate), EC 1.2.1.25
   4-methyl-2-oxopentanoate + Coenzyme A + Nicotinamide adenine dinucleotide <=> Carbon dioxide + Isovaleryl-CoA + Nicotinamide adenine dinucleotide - reduced  (cytosol)

10. Dihydroxy-acid dehydratase (2,3-dihydroxy-3-methylpentanoate), EC 4.2.1.9
   (R)-2,3-Dihydroxy-3-methylpentanoate => 3-methyl-2-oxopentanoate + Water  (cytosol)
   Genes: ERR1204036.contigs.RAST.CDS.719 or ERR1204036.contigs.RAST.CDS.2703

11. 3-isopropylmalate dehydrogenase (EC 1.1.1.85)
   3-Carboxy-2-hydroxy-4-methylpentanoate + Nicotinamide adenine dinucleotide <=> 3-Carboxy-4-methyl-2-oxopentanoate + proton + Nicotinamide adenine dinucleotide - reduced  (cytosol)
   Genes: ERR1204036.contigs.RAST.CDS.720

12. 3-isopropylmalate dehydratase, EC 4.2.1.33
   3-Carboxy-2-hydroxy-4-methylpentanoate <=> 2-Isopropylmaleate + Water  (cytosol)
   Genes: (ERR1204036.contigs.RAST.CDS.2789 or ERR1204036.contigs.RAST.CDS.2787) or (ERR1204036.contigs.RAST.CDS.2790 or ERR1204036.contigs.RAST.CDS.2788) or ((ERR1204036.contigs.RAST.CDS.2790 or ERR1204036.contigs.RAST.CDS.2788) and (ERR1204036.contigs.RAST.CDS.2789 or ERR1204036.contigs.RAST.CDS.2787))

13. 2-isopropylmalate hydratase, EC 4.2.1.33
   2-Isopropylmaleate + Water <=> 3-Carboxy-3-hydroxy-4-methylpentanoate  (cytosol)
   Genes: (ERR1204036.contigs.RAST.CDS.2787 or ERR1204036.contigs.RAST.CDS.2789) or (ERR1204036.contigs.RAST.CDS.2790 or ERR1204036.contigs.RAST.CDS.2788) or ((ERR1204036.contigs.RAST.CDS.2789 or ERR1204036.contigs.RAST.CDS.2787) and (ERR1204036.contigs.RAST.CDS.2790 or ERR1204036.contigs.RAST.CDS.2788))

14. ketol-acid reductoisomerase (2,3-dihydroxy-3-methylbutanoate), EC 1.1.1.86
   (R)-2,3-Dihydroxy-3-methylbutanoate + Nicotinamide adenine dinucleotide phosphate <=> (S)-2-Acetolactate + proton + Nicotinamide adenine dinucleotide phosphate - reduced  (cytosol)
   Genes: ERR1204036.contigs.RAST.CDS.1989

15. 2-Acetolactate pyruvate-lyase (carboxylating), EC 2.2.1.6
   (S)-2-Acetolactate + Thiamine diphosphate <=> Hydroxy ethyl Thiamin diphosphate + Pyruvate  (cytosol)
   Genes: (ERR1204036.contigs.RAST.CDS.29 or ERR1204036.contigs.RAST.CDS.718) and (ERR1204036.contigs.RAST.CDS.30 or ERR1204036.contigs.RAST.CDS.1988 or ERR1204036.contigs.RAST.CDS.34)

16. (S)-2-Aceto-2-hydroxybutanoate pyruvate-lyase (carboxylating), EC 2.2.1.6
   2-Oxobutanoate + Hydroxy ethyl Thiamin diphosphate <=> (S)-2-Aceto-2-hydroxybutanoate + Thiamine diphosphate  (cytosol)
   Genes: (ERR1204036.contigs.RAST.CDS.718 or ERR1204036.contigs.RAST.CDS.29) and (ERR1204036.contigs.RAST.CDS.30 or ERR1204036.contigs.RAST.CDS.34 or ERR1204036.contigs.RAST.CDS.1988)

17. pyruvatethiamin diphosphate acetaldehydetransferase, EC 2.2.1.6
   proton + Pyruvate + Thiamine diphosphate => Carbon dioxide + Hydroxy ethyl Thiamin diphosphate  (cytosol)
   Genes: (ERR1204036.contigs.RAST.CDS.29 or ERR1204036.contigs.RAST.CDS.718) and (ERR1204036.contigs.RAST.CDS.30 or ERR1204036.contigs.RAST.CDS.34 or ERR1204036.contigs.RAST.CDS.1988)

18. (S)-2-Acetolactate isomerase, EC 5.4.99.3, 1.1.1.86
   (S)-2-Acetolactate <=> 2-Oxo-3-hydroxyisovalerate  (cytosol)
   Genes: ERR1204036.contigs.RAST.CDS.1989

19. ketol-acid reductoisomerase (2,3-dihydroxy-3-methylbutanoate), EC 1.1.1.86
   (R)-2,3-Dihydroxy-3-methylbutanoate + Nicotinamide adenine dinucleotide phosphate <=> 2-Oxo-3-hydroxyisovalerate + proton + Nicotinamide adenine dinucleotide phosphate - reduced  (cytosol)
   Genes: ERR1204036.contigs.RAST.CDS.1989

20. methylmalonate-semialdehyde dehydrogenase (propanol), EC 1.2.1.27
   Coenzyme A + Nicotinamide adenine dinucleotide + Propanal => proton + Nicotinamide adenine dinucleotide - reduced + Propanoyl-CoA  (cytosol)
   Genes: ERR1204036.contigs.RAST.CDS.2547

Subsystem: Valine, leucine, and isoleucine metabolism